Organism: Auricularia subglabra TFB-10046 SS5. Proteins placed by automatic annotation (unreviewed entries).

Member: gluconokinase (EC 2.7.1.12). Genes: AURDEDRAFT_75771 (J0WS55)
  D-gluconate + ATP = 6-phospho-D-gluconate + ADP + H(+) [RHEA:19433]

Pathway: D-gluconate degradation (carbohydrate acid metabolism) in Auricularia subglabra TFB-10046 SS5.
